Pathway: Ribosome - Bombus bifarius (two-form bumblebee)
KEGG pathway bbif03010
Organism: Bombus bifarius (two-form bumblebee) (Eukaryotes > Animals > Insects > Hymenoptera)
Projected from a reference pathway through KEGG orthologs, so not all of it need apply to this organism.
Class: Genetic Information Processing > Translation

[Genes]
117216009: small subunit ribosomal RNA [K01979]
117216257: large subunit 28S/25S ribosomal RNA [K01982]
mRpL1 (117208851): large subunit ribosomal protein L1 [K02863]
RpL10Ab (117213560): large subunit ribosomal protein L10Ae [K02865]
RpL10 (117205761): large subunit ribosomal protein L10e [K02866]
mRpL11 (117205458): large subunit ribosomal protein L11 [K02867]
mRpL13 (117215068): large subunit ribosomal protein L13 [K02871]
RpL13A (117210896): large subunit ribosomal protein L13Ae [K02872]
RpL13 (117207737): large subunit ribosomal protein L13e [K02873]
mRpL14 (117209425): large subunit ribosomal protein L14 [K02874]
RpL14 (117207832): large subunit ribosomal protein L14e [K02875]
mRpL15 (117204086): large subunit ribosomal protein L15 [K02876]
RpL15 (117207612): large subunit ribosomal protein L15e [K02877]
mRpL16 (117216531): large subunit ribosomal protein L16 [K02878]
mRpL17 (117213122): large subunit ribosomal protein L17 [K02879]
RpL17 (117213950): large subunit ribosomal protein L17e [K02880]
mRpL18 (117204628): large subunit ribosomal protein L18 [K02881]
RpL18A (117211568): large subunit ribosomal protein L18Ae [K02882]
RpL18 (117215067): large subunit ribosomal protein L18e [K02883]
mRpL19 (117208403): large subunit ribosomal protein L19 [K02884]
RpL19 (117205746): large subunit ribosomal protein L19e [K02885]
mRpL2 (117205618): large subunit ribosomal protein L2 [K02886]
mRpL20 (117206382): large subunit ribosomal protein L20 [K02887]
mRpL21 (117205579): large subunit ribosomal protein L21 [K02888]
RpL21 (117210829): large subunit ribosomal protein L21e [K02889]
mRpL22 (117211130): large subunit ribosomal protein L22 [K02890]
117205000: large subunit ribosomal protein L22e [K02891]
mRpL23 (117210505): large subunit ribosomal protein L23 [K02892]
RpL23A (117216942): large subunit ribosomal protein L23Ae [K02893]
mRpL24 (117206486): large subunit ribosomal protein L24 [K02895]
RpL24-like (117213653): probable ribosome biogenesis protein RLP24 [K02896]
RpL26 (117208908): large subunit ribosomal protein L26e [K02898]
mRpL27 (117214777): large subunit ribosomal protein L27 [K02899]
RpL27A (117208301): large subunit ribosomal protein L27Ae [K02900]
RpL27 (117207275): large subunit ribosomal protein L27e [K02901]
mRpL28 (117204182): large subunit ribosomal protein L28 [K02902]
RpL28 (117210006): large subunit ribosomal protein L28e [K02903]
RpL29 (117210529): large subunit ribosomal protein L29e [K02905]
mRpL3 (117212863): large subunit ribosomal protein L3 [K02906]
mRpL30 (117210654): large subunit ribosomal protein L30 [K02907]
RpL30 (117212924): large subunit ribosomal protein L30e [K02908]
RpL31 (117214175): large subunit ribosomal protein L31e [K02910]
mRpL32 (117205805): large subunit ribosomal protein L32 [K02911]
RpL32 (117208760): large subunit ribosomal protein L32e [K02912]
mRpL33 (117209134): large subunit ribosomal protein L33 [K02913]
mRpL34 (117212413): large subunit ribosomal protein L34 [K02914]
117205578: large subunit ribosomal protein L34e [K02915]
mRpL35 (117208066): large subunit ribosomal protein L35 [K02916]
RpL35A (117207982): large subunit ribosomal protein L35Ae [K02917]
RpL35 (117214266): large subunit ribosomal protein L35e [K02918]
RpL36 (117207447): large subunit ribosomal protein L36e [K02920]
RpL37A (117212562): large subunit ribosomal protein L37Ae [K02921]
RpL37a (117214495): large subunit ribosomal protein L37e [K02922]
RpL38 (117204374): large subunit ribosomal protein L38e [K02923]
RpL39 (117211131): large subunit ribosomal protein L39e [K02924]
RpL3 (117217308): large subunit ribosomal protein L3e [K02925]
mRpL4 (117212347): large subunit ribosomal protein L4 [K02926]
RpL40 (117212310): ubiquitin-60S ribosomal protein L40 [K02927]
RpL36A (117212335): large subunit ribosomal protein L44e [K02929]
RpL4 (117209811): large subunit ribosomal protein L4e [K02930]
RpL5 (117208134): large subunit ribosomal protein L5e [K02932]
RpL6 (117215375): large subunit ribosomal protein L6e [K02934]
mRpL12 (117204472): large subunit ribosomal protein L7/L12 [K02935]
RpL7A (117216230): large subunit ribosomal protein L7Ae [K02936]
RpL7 (117210762): large subunit ribosomal protein L7e [K02937]
RpL8 (117209447): large subunit ribosomal protein L8e [K02938]
mRpL9 (117212791): large subunit ribosomal protein L9 [K02939]
RpL9 (117209037): large subunit ribosomal protein L9e [K02940]
RpLP0 (117209506): large subunit ribosomal protein LP0 [K02941]
RpLP1 (117211399): large subunit ribosomal protein LP1 [K02942]
RpLP2 (117211837): large subunit ribosomal protein LP2 [K02943]
mRpS10 (117204072): small subunit ribosomal protein S10 [K02946]
117209587: small subunit ribosomal protein S10e [K02947]
mRpS11 (117210855): small subunit ribosomal protein S11 [K02948]
RpS11 (117205032): small subunit ribosomal protein S11e [K02949]
tko (117212672): small subunit ribosomal protein S12 [K02950]
RpS12 (117213715): small subunit ribosomal protein S12e [K02951]
RpS13 (117211473): small subunit ribosomal protein S13e [K02953]
mRpS14 (117211811): small subunit ribosomal protein S14 [K02954]
Rps14 (117207379): small subunit ribosomal protein S14e [K02955]
bonsai (117217039): small subunit ribosomal protein S15 [K02956]
117207261: small subunit ribosomal protein S15Ae [K02957]
RpS15 (117216709): small subunit ribosomal protein S15e [K02958]
mRpS16 (117217319): small subunit ribosomal protein S16 [K02959]
RpS16 (117205403): small subunit ribosomal protein S16e [K02960]
mRpS17 (117210976): small subunit ribosomal protein S17 [K02961]
RpS17 (117207549): small subunit ribosomal protein S17e [K02962]
mRpS18C (117205816): 28S ribosomal protein S18c, mitochondrial [K02963]
RpS18 (117217274): small subunit ribosomal protein S18e [K02964]
117209620: small subunit ribosomal protein S19e [K02966]
mRpS2 (117212862): small subunit ribosomal protein S2 [K02967]
RpS20 (117210592): small subunit ribosomal protein S20e [K02969]
mRpS21 (117212756): small subunit ribosomal protein S21 [K02970]
RpS21 (117206089): small subunit ribosomal protein S21e [K02971]
117205781: 40S ribosomal protein S23 [K02973]
RpS24 (117204078): small subunit ribosomal protein S24e [K02974]
RpS26 (117210197): small subunit ribosomal protein S26e [K02976]
RpS27A (117205718): ubiquitin-40S ribosomal protein S27a [K02977]
RpS27 (117210457): small subunit ribosomal protein S27e [K02978]
117211841: 40S ribosomal protein S28-like [K02979]
RpS29 (117212816): 40S ribosomal protein S29 isoform X1 [K02980]
RpS30 (117211946): uncharacterized protein LOC117211946 [K02983]
RpS3A (117210185): small subunit ribosomal protein S3Ae [K02984]
RpS4 (117209575): small subunit ribosomal protein S4e [K02987]
mRpS5 (117213174): small subunit ribosomal protein S5 [K02988]
RpS5a (117205013): small subunit ribosomal protein S5e [K02989]
mRpS6 (117210796): small subunit ribosomal protein S6 [K02990]
mRpS7 (117212698): small subunit ribosomal protein S7 [K02992]
RpS7 (117208107): small subunit ribosomal protein S7e [K02993]
RpS8 (117207742): small subunit ribosomal protein S8e [K02995]
RpS9 (117217226): small subunit ribosomal protein S9e [K02997]
sta (117217298): small subunit ribosomal protein SAe [K02998]
Rack1 (117204083): guanine nucleotide-binding protein subunit beta-like protein [K14753]
117208985: peptidyl-tRNA hydrolase ICT1, mitochondrial-like [K15033; EC 3.1.1.29]
117215708: peptidyl-tRNA hydrolase ICT1, mitochondrial-like [K15033; EC 3.1.1.29]
117204961: uncharacterized protein LOC117204961 [K16830]
mRpS22 (117217127): small subunit ribosomal protein S22 [K17401]
mRpS23 (117206917): small subunit ribosomal protein S23 [K17402]
mRpS24 (117212951): small subunit ribosomal protein S24 [K17403]
mRpS25 (117204737): small subunit ribosomal protein S25 [K17404]
mRpS26 (117209778): small subunit ribosomal protein S26 [K17405]
117206218: small subunit ribosomal protein S27 [K17406]
mRpS28 (117209421): small subunit ribosomal protein S28 [K17407]
mRpS29 (117206657): small subunit ribosomal protein S29 [K17408]
mRpS30 (117211870): small subunit ribosomal protein S30 [K17409]
mRpS31 (117208943): small subunit ribosomal protein S31 [K17410]
mRpS33 (117217088): small subunit ribosomal protein S33 [K17411]
mRpS34 (117204262): small subunit ribosomal protein S34 [K17412]
mRpS35 (117207697): small subunit ribosomal protein S35 [K17413]
117211606: small subunit ribosomal protein S36 [K17414]
mRpL37 (117211403): large subunit ribosomal protein L37 [K17418]
mRpL38 (117211674): large subunit ribosomal protein L38 [K17419]
mRpL39 (117215565): large subunit ribosomal protein L39 [K17420]
mRpL41 (117214350): large subunit ribosomal protein L41 [K17422]
mRpL42 (117211999): large subunit ribosomal protein L42 [K17423]
mRpL43 (117214900): large subunit ribosomal protein L43 [K17424]
mRpL44 (117212114): large subunit ribosomal protein L44 [K17425; EC 3.1.26.-]
mRpL46 (117208187): large subunit ribosomal protein L46 [K17427]
mRpL47 (117210065): large subunit ribosomal protein L47 [K17428]
mRpL48 (117215989): large subunit ribosomal protein L48 [K17429]
mRpL49 (117211105): large subunit ribosomal protein L49 [K17430]
mRpL50 (117212122): large subunit ribosomal protein L50 [K17431]
mRpL51 (117215826): large subunit ribosomal protein L51 [K17432]
mRpL52 (117215069): large subunit ribosomal protein L52 [K17433]
mRpL54 (117205430): large subunit ribosomal protein L54 [K17435]
mRpL55 (117210340): large subunit ribosomal protein L55 [K17436]
117209771: pentatricopeptide repeat domain-containing protein 3 (small subunit ribosomal protein S39) [K17659]
